L-isoleucine biosynthesis in Desulfomicrobium norvegicum

Class: Amino-acid biosynthesis. Proteins placed by automatic annotation (unreviewed entries).

Sub-pathway: 2-oxobutanoate from pyruvate
Step 1 of 3: (R)-citramalate synthase (EC 2.3.3.21). Genes: SAMN05421830_101618 (A0A8G2C0C3)
  pyruvate + acetyl-CoA + H2O = (3R)-citramalate + CoA + H(+) [RHEA:19045]

Sub-pathway: L-isoleucine from 2-oxobutanoate
Step 1 of 4: acetolactate synthase (EC 2.2.1.6). Genes: SAMN05421830_104183 (A0A8G2C2E4), SAMN05421830_104182 (A0A8G2C2G1), SAMN05421830_106127 (A0A8G2C391), SAMN05421830_106128 (A0A8G2C393), SAMN05421830_103306 (A0A8G2F7K8)
  2 pyruvate + H(+) = (2S)-2-acetolactate + CO2 [RHEA:25249]
Step 2 of 4: ketol-acid reductoisomerase (NADP(+)) (EC 1.1.1.86); ketol-acid reductoisomerase [NAD(P)(+)] (EC 1.1.1.383). Genes: ilvC (SAMN05421830_106126, A0A8G2C398)
  (2R)-2,3-dihydroxy-3-methylbutanoate + NADP(+) = (2S)-2-acetolactate + NADPH + H(+) [RHEA:22068]
  (2R,3R)-2,3-dihydroxy-3-methylpentanoate + NADP(+) = (S)-2-ethyl-2-hydroxy-3-oxobutanoate + NADPH + H(+) [RHEA:13493]
Step 3 of 4: dihydroxy-acid dehydratase (EC 4.2.1.9). Genes: ilvD (SAMN05421830_102152, A0A8G2FDB2)
  (2R)-2,3-dihydroxy-3-methylbutanoate = 3-methyl-2-oxobutanoate + H2O [RHEA:24809]
  (2R,3R)-2,3-dihydroxy-3-methylpentanoate = (S)-3-methyl-2-oxopentanoate + H2O [RHEA:27694]
Step 4 of 4: branched-chain-amino-acid transaminase (EC 2.6.1.42). Genes: ilvE (SAMN05421830_11186, A0A8G2C5H0)
  L-valine + 2-oxoglutarate = 3-methyl-2-oxobutanoate + L-glutamate [RHEA:24813]
  L-leucine + 2-oxoglutarate = 4-methyl-2-oxopentanoate + L-glutamate [RHEA:18321]
  L-isoleucine + 2-oxoglutarate = (S)-3-methyl-2-oxopentanoate + L-glutamate [RHEA:24801]
